KBase model GCF_000007345.1: Glyoxylate and dicarboxylate metabolism
Organism: Methanosarcina acetivorans C2A
7 reactions and 6 genes.
The model file names no subsystems; reactions are grouped by the subsystem or pathway that their identifiers have in BiGG, VMH, KEGG or MetaCyc, so a group may be only a fragment of its pathway.

1. (R,R)-tartrate hydro-lyase (oxaloacetate-forming), EC 4.2.1.32
   Tartrate => H2O + Oxaloacetate  (cytosol)
   Genes: MA_RS12990 or MA_RS12985
   KEGG R00339

2. hydrogen-peroxide:hydrogen-peroxide oxidoreductase, EC 1.11.1.21, 1.11.1.6
   2 H2O2 <=> 2 H2O + O2  (cytosol)
   Genes: katG [MA_RS05060] and MA_RS05065
   KEGG R00009

3. Formate:NAD+ oxidoreductase, EC 1.17.1.9, 1.2.1.2
   NAD + Formate => NADH + CO2  (cytosol)
   Genes: MA_RS01185
   KEGG R00519

4. glycolaldehyde:NAD+ oxidoreductase, EC 1.2.1.21
   H2O + NAD + Glycolaldehyde => NADH + 2 H+ + Glycolate  (cytosol)
   KEGG R01333

5. Glycolate:oxygen 2-oxidoreductase, EC 1.1.3.15
   O2 + Glycolate => H2O2 + Glyoxalate  (cytosol)
   KEGG R00475

6. aldehyde dehydrogenase (glyoxylate, NAD)
   H2O + NAD + Glyoxalate <=> NADH + 2 H+ + Oxalate  (cytosol)
   Genes: MA_RS15015

7. glycine synthase, EC 1.4.4.2, 1.8.1.4, 2.1.2.10
   NADH + CO2 + NH3 + 5-10-Methylenetetrahydrofolate => NAD + Glycine + Tetrahydrofolate  (cytosol)
   KEGG R01221